EMBL GEMs Carnimonas nigrificans ATCC BAA 78: Glutamate metabolism
Organism: Carnimonas nigrificans ATCC BAA 78
3 reactions and 5 genes.
The model file names no subsystems; reactions are grouped by the subsystem or pathway that their identifiers have in BiGG, VMH, KEGG or MetaCyc, so a group may be only a fragment of its pathway.

- ATP + L-Glutamate + Ammonium -> ADP + L-Glutamine + H+ + Phosphate in the cytosol. Glutamine synthetase (EC 6.3.1.2), encoded by WP_025733989.1 or WP_025733996.1.
- 2-Oxoglutarate + L-Glutamine + H+ + NADPH -> 2 L-Glutamate + NADP+ in the cytosol. Glutamate synthase (NADPH) (EC 1.4.1.13), encoded by WP_025732450.1 and WP_025732451.1.
- L-Glutamate + H+ -> 4-Aminobutanoate + CO2 in the cytosol. Glutamate Decarboxylase (EC 4.1.1.15), encoded by WP_025733024.1.